# Cellular respiration > oxidative phosphorylation > ATP synthase complex > peripheral MF1 subcomplex > subunit epsilon

Organism: Spirodela polyrhiza
Source: MapMan bin assignment (MapMan store resource 545)

Genes assigned to this bin (1):
- spipo10g0011500

Identifier: 2.4.6.2.6
Parent bin: Cellular respiration > oxidative phosphorylation > ATP synthase complex > peripheral MF1 subcomplex
